L-methionine biosynthesis via salvage pathway in Celeribacter halophilus

Class: Amino-acid biosynthesis. Proteins placed by automatic annotation (unreviewed entries).

Sub-pathway: S-methyl-5-thio-alpha-D-ribose 1-phosphate from S-methyl-5'-thioadenosine (phosphorylase route)
Step 1 of 1: S-methyl-5'-thioadenosine phosphorylase (EC 2.4.2.28). Genes: mtnP (SAMN04488138_10149, A0A1I3MKK3)
  S-methyl-5'-thioadenosine + phosphate = 5-(methylsulfanyl)-alpha-D-ribose 1-phosphate + adenine [RHEA:11852]
